A KEGG organism pathway
Organism: Sander vitreus (walleye) (Eukaryotes > Animals > Fishes > other Teleostei)
Derived from the reference map by orthology, which does not show that the pathway is active here.
Only part of this genome's gene assignments is listed here.

## Reaction sequence 1
(1) L-Arginine <=> Guanidinoacetate. L-Arginine + Glycine <=> L-Ornithine + Guanidinoacetate (R00565, EC 2.1.4.1). Catalysed by glycine amidinotransferase: gatm (144522130).
(2) Guanidinoacetate => Creatine. S-Adenosyl-L-methionine + Guanidinoacetate <=> S-Adenosyl-L-homocysteine + Creatine (R01883, EC 2.1.1.2). Catalysed by guanidinoacetate N-methyltransferase: gamt (144522880).
(3) Creatine => Phosphocreatine. ATP + Creatine <=> ADP + Phosphocreatine (R01881, EC 2.7.3.2). Catalysed by creatine kinase: 144517655, 144521487, ckmt2a (144531261), ckbb (144533714), ckba (144534891).
(4) Phosphocreatine => Creatinine. Phosphocreatine <=> Creatinine + Orthophosphate (R07420). Non-enzymatic.

## Reaction sequence 2
(1) L-Arginine => L-Ornithine. L-Arginine + H2O <=> L-Ornithine + Urea (R00551, EC 3.5.3.1). Catalysed by arginase: arg2 (144535717).
(2) L-Ornithine => Putrescine. L-Ornithine <=> Putrescine + CO2 (R00670, EC 4.1.1.17). Catalysed by ornithine decarboxylase: odc1 (144535760).

## Reaction sequence 3 (genes listed for only part of it)
(1) Putrescine => N-Acetylputrescine. Reaction R01156.
(2) N-Acetylputrescine => N4-Acetylaminobutanal. N-Acetylputrescine + H2O + Oxygen <=> N4-Acetylaminobutanal + Ammonia + Hydrogen peroxide (R04025, EC 1.4.3.4). Catalysed by monoamine oxidase: maoa (144525659).
(3) N4-Acetylaminobutanal => 4-Acetamidobutanoate. N4-Acetylaminobutanal + NAD+ + H2O <=> 4-Acetamidobutanoate + NADH + H+ (R05050, EC 1.2.1.3). Catalysed by aldehyde dehydrogenase family 9 member A1: aldh9a1b (144526836), 144527061.
(4) 4-Acetamidobutanoate => 4-Aminobutanoate. Reaction R01987.

## Reaction sequence 4 (genes listed for only part of it)
(1) L-Glutamate => L-Glutamyl 5-phosphate. ATP + L-Glutamate <=> ADP + L-Glutamyl 5-phosphate (R00239, EC 2.7.2.11). Catalysed by delta-1-pyrroline-5-carboxylate synthetase: 144532731, aldh18a1 (144536600).
(2) L-Glutamyl 5-phosphate => L-Glutamate 5-semialdehyde. L-Glutamate 5-semialdehyde + Orthophosphate + NADP+ <=> L-Glutamyl 5-phosphate + NADPH + H+ (R03313, EC 1.2.1.41). Catalysed by delta-1-pyrroline-5-carboxylate synthetase: 144532731, aldh18a1.
(3) L-Glutamate 5-semialdehyde <=> (S)-1-Pyrroline-5-carboxylate. L-Glutamate 5-semialdehyde <=> (S)-1-Pyrroline-5-carboxylate + H2O (R03314). Non-enzymatic.
(4) (S)-1-Pyrroline-5-carboxylate <=> L-Proline. Reaction R01251.

## Further reactions
  S-Adenosyl-L-methionine => S-Adenosylmethioninamine. S-Adenosyl-L-methionine + H+ <=> S-Adenosylmethioninamine + CO2 (R00178, EC 4.1.1.50). Catalysed by S-adenosylmethionine decarboxylase: amd1 (144533553).
  L-Proline => (S)-1-Pyrroline-5-carboxylate. L-Proline + Quinone <=> (S)-1-Pyrroline-5-carboxylate + Hydroquinone (R01253, EC 1.5.5.2). Catalysed by proline dehydrogenase: prodha (144531309).
  L-Arginine => N(omega)-Hydroxyarginine. L-Arginine + Oxygen + NADPH + H+ <=> N(omega)-Hydroxyarginine + NADP+ + H2O (R00558, EC 1.14.13.39). Catalysed by nitric-oxide synthase, brain: nos1 (144518568).
  N(omega)-Hydroxyarginine => Nitric oxide. NADPH + 2 N(omega)-Hydroxyarginine + 2 Oxygen + H+ <=> NADP+ + 2 Nitric oxide + 2 L-Citrulline + 2 H2O (R00111, EC 1.14.13.39). Catalysed by nitric-oxide synthase, brain: nos1.
  4-Aminobutanoate => 4-Guanidinobutanoate. L-Arginine + 4-Aminobutanoate <=> L-Ornithine + 4-Guanidinobutanoate (R01989, EC 2.1.4.1). Catalysed by glycine amidinotransferase: gatm.
  4-Aminobutanoate => Homocarnosine. Homocarnosine + H2O <=> 4-Aminobutanoate + L-Histidine (R01992, EC 3.4.13.18). Catalysed by cytosolic nonspecific dipeptidase: cndp2 (144529043).
  4-Aminobutyraldehyde => 4-Aminobutanoate. 4-Aminobutyraldehyde + NADP+ + H2O <=> 4-Aminobutanoate + NADPH + H+ (R01986, EC 1.2.1.3). Catalysed by aldehyde dehydrogenase family 9 member A1: aldh9a1b, 144527061.
  4-Aminobutyraldehyde => 4-Aminobutanoate. 4-Aminobutyraldehyde + NAD+ + H2O <=> 4-Aminobutanoate + NADH + H+ (R02549, EC 1.2.1.3). Catalysed by aldehyde dehydrogenase family 9 member A1: aldh9a1b, 144527061.
  S-Adenosylmethioninamine + Spermidine => Spermine. S-Adenosylmethioninamine + Spermidine <=> 5'-Methylthioadenosine + Spermine (R02869, EC 2.5.1.22). Catalysed by spermine synthase: sms (144527742).
  L-erythro-4-Hydroxyglutamate => (4R)-4-Hydroxy-2-oxoglutarate. L-erythro-4-Hydroxyglutamate + 2-Oxoglutarate <=> (4R)-4-Hydroxy-2-oxoglutarate + L-Glutamate (R05052, EC 2.6.1.1). Catalysed by aspartate aminotransferase, mitochondrial: 144517588.
  D-Proline => 1-Pyrroline-2-carboxylate. D-Proline + Oxygen <=> 1-Pyrroline-2-carboxylate + Hydrogen peroxide (R02894, EC 1.4.3.3). Catalysed by D-amino-acid oxidase: 144518209.

Name of this pathway: Arginine and proline metabolism - Sander vitreus (walleye)
KEGG pathway svit00330
Class: Metabolism > Amino acid metabolism

## Modules complete in this genome
  Polyamine biosynthesis, arginine => ornithine => putrescine (M00134)
  Creatine pathway (M00047)
